# Galactose metabolism - Nitrosopumilus zosterae
KEGG pathway nzt00052
Organism: Nitrosopumilus zosterae (Prokaryotes > Archaea > Nitrososphaerota > Nitrosopumilus)
Projected from a reference pathway through KEGG orthologs, so not all of it need apply to this organism.
Class: Metabolism > Carbohydrate metabolism

[Galactose degradation, Leloir pathway, galactose => alpha-D-glucose-1P (module M00632, partly present)]
(1) D-Galactose => alpha-D-Galactose. Reaction R10619. No gene is listed for this step.
(2) alpha-D-Galactose => alpha-D-Galactose 1-phosphate. Reaction R01092. No gene is listed for this step.
(3) alpha-D-Galactose 1-phosphate + UDP-glucose <=> UDP-alpha-D-galactose + D-Glucose 1-phosphate. UDP-glucose + alpha-D-Galactose 1-phosphate <=> D-Glucose 1-phosphate + UDP-alpha-D-galactose (R00955, EC 2.7.7.12). Catalysed by UDPglucose--hexose-1-phosphate uridylyltransferase: NZOSNM25_001475.
(4) UDP-alpha-D-galactose <=> UDP-glucose. UDP-glucose <=> UDP-alpha-D-galactose (R00291, EC 5.1.3.2). Catalysed by UDP-glucose 4-epimerase: NZOSNM25_001938.

[Further reactions]
D-Glucose 1-phosphate <=> alpha-D-Glucose 6-phosphate (R00959, EC 5.4.2.2). Catalysed by phosphomannomutase / phosphoglucomutase: NZOSNM25_001844.
